A KEGG organism pathway
Organism: Winogradskyella sp. PG-2 (Prokaryotes > Bacteria > Bacteroidota > Winogradskyella)
Genes are placed on KEGG's reference pathway by orthology. The organism may not use every step.

Genes
  WPG_1231: single-stranded-DNA-specific exonuclease RecJ [K07462; EC 3.1.-.-]
  WPG_1485: single-stranded DNA-binding protein [K03111]
  WPG_1607: single-stranded DNA-binding protein [K03111]
  WPG_0137: DNA recombination and repair protein RecF [K03629]
  WPG_1542: DNA recombination and repair protein RecO [K03584]
  WPG_2503: recombination protein RecR [K06187]
  WPG_1399: RecA protein [K03553]
  WPG_0945: DNA polymerase I [K02335; EC 2.7.7.7]
  WPG_0897: Holliday junction DNA helicase RuvA [K03550]
  WPG_0902: Holliday junction DNA helicase RuvB [K03551; EC 5.6.2.4]
  WPG_1717: crossover junction endodeoxyribonuclease RuvC [K01159; EC 3.1.21.10]
  WPG_2756: ATP-dependent DNA helicase RecG [K03655; EC 5.6.2.4]
  WPG_1698: DNA polymerase III alpha subunit [K02337; EC 2.7.7.7]
  WPG_2853: DNA polymerase III beta subunit [K02338; EC 2.7.7.7]
  WPG_2931: DNA polymerase III subunits gamma and tau [K02343; EC 2.7.7.7]
  WPG_3331: DNA polymerase III delta subunit [K02340; EC 2.7.7.7]
  WPG_1332: DNA polymerase III delta prime subunit [K02341; EC 2.7.7.7]
  WPG_2518: DNA Pol III epsilon chain [K02342; EC 2.7.7.7]
  WPG_3493: DNA polymerase III epsilon subunit [K02342; EC 2.7.7.7]
  WPG_2653: helicase PriA essential for oriC/DnaA-independent DNA replication [K04066; EC 5.6.2.4]

The pathway described above: Homologous recombination - Winogradskyella sp. PG-2
KEGG pathway win03440
Class: Genetic Information Processing > Replication and repair
